Tdrd9
Organism: Rattus norvegicus (translated from human by orthology)
Evidence: text mining, prediction, high-throughput screens or automatic expansion of pathway diagrams; not curated as such by hand
Identifier: A0A8I6AIH4

Text-mined or predicted regulation:
1. Transcription factors without a cited paper, each regulates transcription of Tdrd9: A0A8I5ZMQ8, Egr1, Esr1, Foxa1, Gata2, Hnf4a, Runx1, Tal1, Tfap2c [PAZAR, DoRothEA confidence D]; A6HL66, Mbd2 [ReMap, DoRothEA confidence D]